AGORA2 Bacillus fordii DSM 16014: Pyrimidine synthesis
Organism: Bacillus fordii DSM 16014
9 reactions and 15 genes.

- 2 ATP + L-glutamine + Water + Bicarbonate => 2 ADP + Carbamoyl phosphate + L-glutamate + 2 proton + hydrogenphosphate in the cytosol. Carbamoyl-Phosphate Synthase (Glutamine-Hydrolysing) (EC 6.3.5.5), encoded by 1121090.3.2271_4.peg or 1121090.3.2272_1.peg or 1121090.3.4334_1.peg or 1121090.3.4335_4.peg.
- L-aspartate + Carbamoyl phosphate => N-Carbamoyl-L-aspartate + proton + hydrogenphosphate in the cytosol. aspartate carbamoyltransferase (EC 2.1.3.2), encoded by 1121090.3.4337_5.peg.
- (S)-dihydroorotate + Water <=> N-Carbamoyl-L-aspartate + proton in the cytosol. Dihydroorotase (EC 3.5.2.3), encoded by 1121090.3.4336_6.peg.
- ATP + L-glutamine + Water + UTP => ADP + CTP + L-glutamate + 2 proton + hydrogenphosphate in the cytosol. CTP Synthase (Glutamine) (EC 6.3.4.2), encoded by 1121090.3.927_19.peg.
- (S)-dihydroorotate + Ubiquinone-8 => Orotate + Ubiquinol-8 in the cytosol. dihydoorotic acid dehydrogenase (quinone8) (EC 1.3.5.2), encoded by 1121090.3.4612_7.peg.
- Orotate + 5-Phospho-alpha-D-ribose 1-diphosphate => Orotidine 5-phosphate + Diphosphate in the cytosol. Orotidine-5-phosphate pyrophosphate phosphoribosyltransferase (EC 2.4.2.10), encoded by 1121090.3.4332_13.peg.
- proton + Orotidine 5-phosphate => Carbon dioxide + UMP in the cytosol. Orotidine-5-Phosphate Decarboxylase (EC 4.1.1.23), encoded by 1121090.3.4333_14.peg.
- (S)-dihydroorotate + Menaquinone 8 => Menaquinol 8 + Orotate in the cytosol. dihydroorotic acid (menaquinone-8) (EC 1.3.5.2), encoded by 1121090.3.4612_7.peg.
- alpha-D-Ribose 5-phosphate + uracil <=> Water + Pseudouridine 5-phosphate in the cytosol. yUMP synthetase (EC 4.2.1.70), encoded by (g.29556.CDS.4289 and g.29556.CDS.970) or (g.29556.CDS.101 and unknown genes and g.29556.CDS.2137 and g.29556.CDS.4063 and unknown gene).